Pathway: Bacterial secretion system - Mycobacterium senriense
KEGG pathway mser03070
Organism: Mycobacterium senriense (Prokaryotes > Bacteria > Actinomycetota > Mycobacterium)
The steps and any description are KEGG's general ones. This genome's genes are matched to them by orthology.
Only part of this genome's gene assignments is listed here.
Class: Environmental Information Processing > Membrane transport

[Genes]
- secA1 (MTY59_04050): preprotein translocase subunit SecA [K03070; EC 7.4.2.8]
- secA2 (MTY59_43240): preprotein translocase subunit SecA [K03070; EC 7.4.2.8]
- secE (MTY59_07530): preprotein translocase subunit SecE [K03073]
- secF (MTY59_50380): preprotein translocase subunit SecF [K03074]
- secG (MTY59_49020): preprotein translocase subunit SecG [K03075]
- secY (MTY59_06610): preprotein translocase subunit SecY [K03076]
- ffh (MTY59_53860): signal recognition particle subunit SRP54 [K03106; EC 3.6.5.4]
- ftsY (MTY59_53920): fused signal recognition particle receptor [K03110]
- tatA (MTY59_39730): sec-independent protein translocase protein TatA [K03116]
- tatB (MTY59_31880): sec-independent protein translocase protein TatB [K03117]
- tatC (MTY59_39740): sec-independent protein translocase protein TatC [K03118]
- yidC (MTY59_15040): YidC/Oxa1 family membrane protein insertase [K03217]
